Disease: Frasier syndrome
Species: Mus musculus
Database: Rat Genome Database disease ontology annotations
Description: A syndrome that is characterized by gonadal dysgenesis, streak gonads, progressive focal segmental glomerulonephropathy and the development of urogenital cancers that is the result of mutation in the WT1 gene.
Identifier: DOID:0050438
Parent terms: is a autosomal dominant disease; is a syndrome; is a end stage renal disease; is a 46, XY Disorders of Sex Development
Evidence codes: ISO sequence orthology

Genes annotated directly (1):
- Wt1 (WT1 transcription factor): ISO from CTD; ISO from OMIM; ISO from ClinVar PMID:10094551
